5-phospho-alpha-D-ribose 1-diphosphate biosynthesis in Amycolatopsis bartoniae

Class: Metabolic intermediate biosynthesis. Proteins placed by automatic annotation (unreviewed entries).

Sub-pathway: 5-phospho-alpha-D-ribose 1-diphosphate from D-ribose 5-phosphate (route I)
Step 1 of 1: ribose-phosphate diphosphokinase (EC 2.7.6.1). Genes: prsA (GCM10017566_17880, A0A8H9IS35)
  D-ribose 5-phosphate + ATP = 5-phospho-alpha-D-ribose 1-diphosphate + AMP + H(+) [RHEA:15609]
